Pathway: Fatty acid degradation - Microbacterium foliorum
KEGG pathway mfol00071
Organism: Microbacterium foliorum (Prokaryotes > Bacteria > Actinomycetota > Microbacterium)
Genes are placed on KEGG's reference pathway by orthology. The organism may not use every step.
Class: Metabolism > Lipid metabolism

beta-Oxidation (module M00087, partly present)
1. Palmitoyl-CoA => trans-Hexadec-2-enoyl-CoA. Palmitoyl-CoA + FAD <=> trans-Hexadec-2-enoyl-CoA + FADH2 (R01279, EC 1.3.3.6, 1.3.8.7). Catalysed by acyl-CoA oxidase: DXT68_02425; acyl-CoA dehydrogenase: DXT68_02310.
2. trans-Hexadec-2-enoyl-CoA <=> (S)-3-Hydroxyhexadecanoyl-CoA. (S)-3-Hydroxyhexadecanoyl-CoA <=> trans-Hexadec-2-enoyl-CoA + H2O (R04738, EC 4.2.1.17). Catalysed by enoyl-CoA hydratase: DXT68_14755.
3. (S)-3-Hydroxyhexadecanoyl-CoA <=> 3-Oxopalmitoyl-CoA. Reaction R04737. No gene is listed for this step.
4. 3-Oxopalmitoyl-CoA <=> Tetradecanoyl-CoA + Acetyl-CoA. Tetradecanoyl-CoA + Acetyl-CoA <=> CoA + 3-Oxopalmitoyl-CoA (R03991, EC 2.3.1.16). Catalysed by acetyl-CoA acyltransferase: DXT68_14780, DXT68_08785.
5. Tetradecanoyl-CoA => trans-Tetradec-2-enoyl-CoA. Tetradecanoyl-CoA + FAD <=> trans-Tetradec-2-enoyl-CoA + FADH2 (R03990, EC 1.3.3.6, 1.3.8.7). Catalysed by acyl-CoA oxidase: DXT68_02425; acyl-CoA dehydrogenase: DXT68_02310.
6. trans-Tetradec-2-enoyl-CoA <=> (S)-3-Hydroxytetradecanoyl-CoA. (S)-3-Hydroxytetradecanoyl-CoA <=> trans-Tetradec-2-enoyl-CoA + H2O (R04740, EC 4.2.1.17). Catalysed by enoyl-CoA hydratase: DXT68_14755.
7. (S)-3-Hydroxytetradecanoyl-CoA <=> 3-Oxotetradecanoyl-CoA. Reaction R04739. No gene is listed for this step.
8. 3-Oxotetradecanoyl-CoA <=> Lauroyl-CoA + Acetyl-CoA. Lauroyl-CoA + Acetyl-CoA <=> CoA + 3-Oxotetradecanoyl-CoA (R03858, EC 2.3.1.16). Catalysed by acetyl-CoA acyltransferase: DXT68_14780, DXT68_08785.
9. Lauroyl-CoA => 2-trans-Dodecenoyl-CoA. Lauroyl-CoA + FAD <=> 2-trans-Dodecenoyl-CoA + FADH2 (R03857, EC 1.3.3.6, 1.3.8.7). Catalysed by acyl-CoA oxidase: DXT68_02425; acyl-CoA dehydrogenase: DXT68_02310.
10. 2-trans-Dodecenoyl-CoA <=> (S)-3-Hydroxydodecanoyl-CoA. (S)-3-Hydroxydodecanoyl-CoA <=> 2-trans-Dodecenoyl-CoA + H2O (R04170, EC 4.2.1.17). Catalysed by enoyl-CoA hydratase: DXT68_14755.
11. (S)-3-Hydroxydodecanoyl-CoA <=> 3-Oxododecanoyl-CoA. Reaction R04741. No gene is listed for this step.
12. 3-Oxododecanoyl-CoA <=> Decanoyl-CoA + Acetyl-CoA. Decanoyl-CoA + Acetyl-CoA <=> CoA + 3-Oxododecanoyl-CoA (R04742, EC 2.3.1.16). Catalysed by acetyl-CoA acyltransferase: DXT68_14780, DXT68_08785.
13. Decanoyl-CoA => trans-Dec-2-enoyl-CoA. Decanoyl-CoA + FAD <=> trans-Dec-2-enoyl-CoA + FADH2 (R04754, EC 1.3.3.6, 1.3.8.7). Catalysed by acyl-CoA oxidase: DXT68_02425; acyl-CoA dehydrogenase: DXT68_02310.
14. trans-Dec-2-enoyl-CoA <=> (S)-Hydroxydecanoyl-CoA. (S)-Hydroxydecanoyl-CoA <=> trans-Dec-2-enoyl-CoA + H2O (R04744, EC 4.2.1.17). Catalysed by enoyl-CoA hydratase: DXT68_14755.
15. (S)-Hydroxydecanoyl-CoA <=> 3-Oxodecanoyl-CoA. Reaction R04743. No gene is listed for this step.
16. 3-Oxodecanoyl-CoA <=> Octanoyl-CoA + Acetyl-CoA. Octanoyl-CoA + Acetyl-CoA <=> CoA + 3-Oxodecanoyl-CoA (R03778, EC 2.3.1.16). Catalysed by acetyl-CoA acyltransferase: DXT68_14780, DXT68_08785.
17. Octanoyl-CoA => trans-Oct-2-enoyl-CoA. Octanoyl-CoA + FAD <=> trans-Oct-2-enoyl-CoA + FADH2 (R03777, EC 1.3.3.6, 1.3.8.7). Catalysed by acyl-CoA oxidase: DXT68_02425; acyl-CoA dehydrogenase: DXT68_02310.
18. trans-Oct-2-enoyl-CoA <=> (S)-3-Hydroxyoctanoyl-CoA. (S)-3-Hydroxyoctanoyl-CoA <=> trans-Oct-2-enoyl-CoA + H2O (R04746, EC 4.2.1.17). Catalysed by enoyl-CoA hydratase: DXT68_14755.
19. (S)-3-Hydroxyoctanoyl-CoA <=> 3-Oxooctanoyl-CoA. Reaction R04745. No gene is listed for this step.
20. 3-Oxooctanoyl-CoA <=> Hexanoyl-CoA + Acetyl-CoA. Hexanoyl-CoA + Acetyl-CoA <=> CoA + 3-Oxooctanoyl-CoA (R04747, EC 2.3.1.16). Catalysed by acetyl-CoA acyltransferase: DXT68_14780, DXT68_08785.
21. Hexanoyl-CoA => trans-Hex-2-enoyl-CoA. Hexanoyl-CoA + FAD <=> trans-Hex-2-enoyl-CoA + FADH2 (R04751, EC 1.3.3.6, 1.3.8.7). Catalysed by acyl-CoA oxidase: DXT68_02425; acyl-CoA dehydrogenase: DXT68_02310.
22. trans-Hex-2-enoyl-CoA <=> (S)-Hydroxyhexanoyl-CoA. (S)-Hydroxyhexanoyl-CoA <=> trans-Hex-2-enoyl-CoA + H2O (R04749, EC 4.2.1.17). Catalysed by enoyl-CoA hydratase: DXT68_14755.
23. (S)-Hydroxyhexanoyl-CoA <=> 3-Oxohexanoyl-CoA. Reaction R04748. No gene is listed for this step.
24. 3-Oxohexanoyl-CoA <=> Butanoyl-CoA + Acetyl-CoA. Acetyl-CoA + Butanoyl-CoA <=> CoA + 3-Oxohexanoyl-CoA (R01177, EC 2.3.1.16, 2.3.1.9). Catalysed by acetyl-CoA C-acetyltransferase: DXT68_07210; acetyl-CoA acyltransferase: DXT68_14780, DXT68_08785.
25. Butanoyl-CoA => Crotonoyl-CoA. Butanoyl-CoA + FAD <=> FADH2 + Crotonoyl-CoA (R01175, EC 1.3.3.6, 1.3.8.7). Catalysed by acyl-CoA oxidase: DXT68_02425; acyl-CoA dehydrogenase: DXT68_02310.
26. Crotonoyl-CoA <=> (S)-3-Hydroxybutanoyl-CoA. (S)-3-Hydroxybutanoyl-CoA <=> Crotonoyl-CoA + H2O (R03026, EC 4.2.1.17). Catalysed by enoyl-CoA hydratase: DXT68_14755.
27. (S)-3-Hydroxybutanoyl-CoA <=> Acetoacetyl-CoA. Reaction R01975. No gene is listed for this step.
28. Acetoacetyl-CoA <=> Acetyl-CoA. 2 Acetyl-CoA <=> CoA + Acetoacetyl-CoA (R00238, EC 2.3.1.16, 2.3.1.9). Catalysed by acetyl-CoA C-acetyltransferase: DXT68_07210; acetyl-CoA acyltransferase: DXT68_14780, DXT68_08785.

Further reactions
Hexadecanoic acid <=> Palmitoyl-CoA. ATP + Hexadecanoic acid + CoA <=> AMP + Palmitoyl-CoA + Diphosphate (R01280, EC 6.2.1.3). Catalysed by long-chain-fatty-acid---CoA ligase: DXT68_15850, DXT68_07770, DXT68_10595, DXT68_15675.
Glutaryl-CoA => Crotonoyl-CoA. Glutaryl-CoA + FAD <=> FADH2 + Crotonoyl-CoA + CO2 (R02487, EC 1.3.8.6). Catalysed by glutaryl-CoA dehydrogenase: DXT68_04595.
Aldehyde <=> Fatty acid. Aldehyde + NAD+ + H2O <=> Fatty acid + NADH + H+ (R00631, EC 1.2.1.3). Catalysed by aldehyde dehydrogenase (NAD+): DXT68_10170.

Modules complete in this genome
beta-Oxidation, acyl-CoA synthesis (M00086)
